chitin degradation to ethanol in Pylaiella littoralis
Subsystem of 16bestgem Pylaiella littoralis, a genome-scale metabolic model of Pylaiella littoralis. It holds 4 reactions and 10 genes.

1. chitin amidohydrolase
   chitin + H2O → chitosan + acetate  (cytosol)
   Genes: P_littoralis_Contig119_67_1

2. Acetate:CoA ligase (AMP-forming)
   CoA + acetate + ATP ⇌ acetyl-CoA + diphosphate + AMP  (cytosol)
   Genes: (P_littoralis_Contig407_21_4) or (P_littoralis_Contig75_113_1) or (P_littoralis_Contig221_72_1) or (P_littoralis_Contig54_175_1)

3. L-Malate glyoxylate-lyase (CoA-acetylating)
   acetyl-CoA + H2O + glyoxylate → H+ + (S)-malate + CoA  (cytosol)
   Genes: P_littoralis_Contig142_126_1

4. (S)-Malate:NADP+ oxidoreductase(oxaloacetate-decarboxylating)
   (S)-malate + NAD+ → NADH + pyruvate + CO2  (cytosol)
   Genes: (P_littoralis_Contig149_1_3) or (P_littoralis_Contig203_76_2) or (P_littoralis_Contig642_16_1) or (P_littoralis_Contig187_1_1)

Genes: P_littoralis_Contig149_1_3, P_littoralis_Contig203_76_2, P_littoralis_Contig642_16_1, P_littoralis_Contig187_1_1, P_littoralis_Contig407_21_4, P_littoralis_Contig75_113_1, P_littoralis_Contig221_72_1, P_littoralis_Contig54_175_1, P_littoralis_Contig119_67_1, P_littoralis_Contig142_126_1